D-glucarate degradation in Microbacterium hominis

Class: Carbohydrate acid metabolism. Proteins placed by automatic annotation (unreviewed entries).

Sub-pathway: 2,5-dioxopentanoate from D-glucarate
Step 2 of 2: 5-dehydro-4-deoxyglucarate dehydratase (EC 4.2.1.41). Genes: HQM25_15395 (A0A7D4Q2D5)
  5-dehydro-4-deoxy-D-glucarate + H(+) = 2,5-dioxopentanoate + CO2 + H2O [RHEA:24608]
